A KEGG organism pathway
Organism: Candidatus Electrothrix aestuarii (Prokaryotes > Bacteria > Thermodesulfobacteriota > Electrothrix)
Projected from a reference pathway through KEGG orthologs, so not all of it need apply to this organism.
Only part of this genome's gene assignments is listed here.

## Reactions
* L-Tyrosine => L-Tyrosyl-tRNA(Tyr). ATP + L-Tyrosine + tRNA(Tyr) <=> AMP + Diphosphate + L-Tyrosyl-tRNA(Tyr) (R02918, EC 6.1.1.1). Catalysed by tyrosyl-tRNA synthetase: tyrS (Q3M24_21145).
* L-Alanine => L-Alanyl-tRNA. ATP + L-Alanine + tRNA(Ala) <=> AMP + Diphosphate + L-Alanyl-tRNA (R03038, EC 6.1.1.7). Catalysed by alanyl-tRNA synthetase: alaS (Q3M24_06700).
* L-Arginine => L-Arginyl-tRNA(Arg). ATP + L-Arginine + tRNA(Arg) <=> AMP + Diphosphate + L-Arginyl-tRNA(Arg) (R03646, EC 6.1.1.19). Catalysed by arginyl-tRNA synthetase: argS (Q3M24_19750).
* L-Asparagine => L-Asparaginyl-tRNA(Asn). ATP + L-Asparagine + tRNA(Asn) <=> AMP + Diphosphate + L-Asparaginyl-tRNA(Asn) (R03648, EC 6.1.1.22). Catalysed by asparaginyl-tRNA synthetase: asnS (Q3M24_08610).
* L-Asparaginyl-tRNA(Asn) => L-Aspartyl-tRNA(Asn). L-Asparaginyl-tRNA(Asn) + L-Glutamate + Orthophosphate + ADP <=> L-Aspartyl-tRNA(Asn) + L-Glutamine + ATP + H2O (R04212, EC 6.3.5.6). Catalysed by aspartyl-tRNA(Asn)/glutamyl-tRNA(Gln) amidotransferase subunit A: gatA (Q3M24_02080); aspartyl-tRNA(Asn)/glutamyl-tRNA(Gln) amidotransferase subunit B: gatB (Q3M24_03515); aspartyl-tRNA(Asn)/glutamyl-tRNA(Gln) amidotransferase subunit C: gatC (Q3M24_12015).
* L-Cysteine => L-Cysteinyl-tRNA(Cys). ATP + L-Cysteine + tRNA(Cys) <=> AMP + Diphosphate + L-Cysteinyl-tRNA(Cys) (R03650, EC 6.1.1.16). Catalysed by cysteinyl-tRNA synthetase: cysS (Q3M24_12960), cysS (Q3M24_22905).
* Glutaminyl-tRNA => L-Glutamyl-tRNA(Gln). Glutaminyl-tRNA + L-Glutamate + Orthophosphate + ADP <=> L-Glutamyl-tRNA(Gln) + L-Glutamine + ATP + H2O (R03905, EC 6.3.5.7). Catalysed by aspartyl-tRNA(Asn)/glutamyl-tRNA(Gln) amidotransferase subunit A: gatA; aspartyl-tRNA(Asn)/glutamyl-tRNA(Gln) amidotransferase subunit B: gatB; aspartyl-tRNA(Asn)/glutamyl-tRNA(Gln) amidotransferase subunit C: gatC.
* Glycine => Glycyl-tRNA(Gly). ATP + Glycine + tRNA(Gly) <=> AMP + Diphosphate + Glycyl-tRNA(Gly) (R03654, EC 6.1.1.14). Catalysed by glycyl-tRNA synthetase alpha chain: glyQ (Q3M24_06005); glycyl-tRNA synthetase beta chain: glyS (Q3M24_12435).
* L-Histidine => L-Histidyl-tRNA(His). ATP + L-Histidine + tRNA(His) <=> AMP + Diphosphate + L-Histidyl-tRNA(His) (R03655, EC 6.1.1.21). Catalysed by histidyl-tRNA synthetase: hisS (Q3M24_14530).
* L-Isoleucine => L-Isoleucyl-tRNA(Ile). ATP + L-Isoleucine + tRNA(Ile) <=> AMP + Diphosphate + L-Isoleucyl-tRNA(Ile) (R03656, EC 6.1.1.5). Catalysed by isoleucyl-tRNA synthetase: ileS (Q3M24_03230).
* L-Leucine => L-Leucyl-tRNA. ATP + L-Leucine + tRNA(Leu) <=> AMP + Diphosphate + L-Leucyl-tRNA (R03657, EC 6.1.1.4). Catalysed by leucyl-tRNA synthetase: leuS (Q3M24_11035).
* L-Lysine => L-Lysyl-tRNA. ATP + L-Lysine + tRNA(Lys) <=> AMP + Diphosphate + L-Lysyl-tRNA (R03658, EC 6.1.1.6). Catalysed by lysyl-tRNA synthetase, class II: lysS (Q3M24_17275).
* L-Methionine => L-Methionyl-tRNA. ATP + L-Methionine + tRNA(Met) <=> AMP + Diphosphate + L-Methionyl-tRNA (R03659, EC 6.1.1.10). Catalysed by methionyl-tRNA synthetase: metG (Q3M24_06020).
* L-Methionyl-tRNA + 10-Formyltetrahydrofolate <=> Tetrahydrofolate + N-Formylmethionyl-tRNA (R03940, EC 2.1.2.9). Catalysed by methionyl-tRNA formyltransferase: fmt (Q3M24_09540).
* L-Phenylalanine => L-Phenylalanyl-tRNA(Phe). ATP + L-Phenylalanine + tRNA(Phe) <=> AMP + Diphosphate + L-Phenylalanyl-tRNA(Phe) (R03660, EC 6.1.1.20). Catalysed by phenylalanyl-tRNA synthetase alpha chain: pheS (Q3M24_22325); phenylalanyl-tRNA synthetase beta chain: pheT (Q3M24_22320).
* L-Serine => L-Seryl-tRNA(Ser). ATP + L-Serine + tRNA(Ser) <=> AMP + Diphosphate + L-Seryl-tRNA(Ser) (R03662, EC 6.1.1.11). Catalysed by seryl-tRNA synthetase: serS (Q3M24_18605).
* L-Threonine => L-Threonyl-tRNA(Thr). ATP + L-Threonine + tRNA(Thr) <=> AMP + Diphosphate + L-Threonyl-tRNA(Thr) (R03663, EC 6.1.1.3). Catalysed by threonyl-tRNA synthetase: thrS (Q3M24_22345).
* L-Tryptophan => L-Tryptophanyl-tRNA(Trp). ATP + L-Tryptophan + tRNA(Trp) <=> AMP + Diphosphate + L-Tryptophanyl-tRNA(Trp) (R03664, EC 6.1.1.2). Catalysed by tryptophanyl-tRNA synthetase: trpS (Q3M24_18520).
* L-Aspartate => L-Aspartyl-tRNA(Asp). tRNA(Asp) + L-Aspartate + ATP <=> L-Aspartyl-tRNA(Asp) + Diphosphate + AMP (R05577, EC 6.1.1.12). Catalysed by aspartyl-tRNA synthetase: aspS (Q3M24_14535).
* L-Glutamate => L-Glutamyl-tRNA(Glu). tRNA(Glu) + L-Glutamate + ATP <=> L-Glutamyl-tRNA(Glu) + Diphosphate + AMP (R05578, EC 6.1.1.17). Catalysed by glutamyl-tRNA synthetase: gltX (Q3M24_21810).
* L-Serine => L-Seryl-tRNA(Sec). ATP + L-Serine + tRNA(Sec) <=> AMP + Diphosphate + L-Seryl-tRNA(Sec) (R08218, EC 6.1.1.11). Catalysed by seryl-tRNA synthetase: serS.
* L-Seryl-tRNA(Sec) => L-Selenocysteinyl-tRNA(Sec). L-Seryl-tRNA(Sec) + Selenophosphoric acid <=> L-Selenocysteinyl-tRNA(Sec) + Orthophosphate (R08219, EC 2.9.1.1). Catalysed by L-seryl-tRNA(Ser) seleniumtransferase: selA (Q3M24_00680).

## Other genes on the map
* Q3M24_00365: tRNA-Asp [K14221]
* Q3M24_08600: tRNA-Pro [K14232]
* Q3M24_01180: tRNA-Tyr [K14236]

Name of this pathway: Aminoacyl-tRNA biosynthesis - Candidatus Electrothrix aestuarii
KEGG pathway eaj00970
Class: Genetic Information Processing > Translation
